A KEGG organism pathway
Organism: Hyphomicrobium sp. MC1 (Prokaryotes > Bacteria > Alphaproteobacteria > Hyphomicrobium)
Projected from a reference pathway through KEGG orthologs, so not all of it need apply to this organism.

[Reaction sequence 1]
Step 1: 5-Phospho-alpha-D-ribose 1-diphosphate <=> 1-(5-Phospho-D-ribosyl)-ATP. 1-(5-Phospho-D-ribosyl)-ATP + Diphosphate <=> ATP + 5-Phospho-alpha-D-ribose 1-diphosphate (R01071, EC 2.4.2.17). Catalysed by ATP phosphoribosyltransferase: HYPMC_3808; ATP phosphoribosyltransferase regulatory subunit: HYPMC_3809.
Step 2: 1-(5-Phospho-D-ribosyl)-ATP => Phosphoribosyl-AMP. 1-(5-Phospho-D-ribosyl)-ATP + H2O <=> Phosphoribosyl-AMP + Diphosphate (R04035, EC 3.6.1.31). Catalysed by phosphoribosyl-ATP pyrophosphohydrolase: hisE (HYPMC_4545).
Step 3: Phosphoribosyl-AMP => 5-(5-Phospho-D-ribosylaminoformimino)-1-(5-phosphoribosyl)-imidazole-4-carboxamide. Phosphoribosyl-AMP + H2O <=> 5-(5-Phospho-D-ribosylaminoformimino)-1-(5-phosphoribosyl)-imidazole-4-carboxamide (R04037, EC 3.5.4.19). Catalysed by phosphoribosyl-AMP cyclohydrolase: hisI (HYPMC_2100).
Step 4: 5-(5-Phospho-D-ribosylaminoformimino)-1-(5-phosphoribosyl)-imidazole-4-carboxamide <=> N-(5'-Phospho-D-1'-ribulosylformimino)-5-amino-1-(5''-phospho-D-ribosyl)-4-imidazolecarboxamide (R04640, EC 5.3.1.16). Catalysed by phosphoribosylformimino-5-aminoimidazole carboxamide ribotide isomerase: HYPMC_1623, hisA (HYPMC_4669).
Step 5: N-(5'-Phospho-D-1'-ribulosylformimino)-5-amino-1-(5''-phospho-D-ribosyl)-4-imidazolecarboxamide => D-erythro-1-(Imidazol-4-yl)glycerol 3-phosphate. N-(5'-Phospho-D-1'-ribulosylformimino)-5-amino-1-(5''-phospho-D-ribosyl)-4-imidazolecarboxamide + L-Glutamine <=> D-erythro-1-(Imidazol-4-yl)glycerol 3-phosphate + 1-(5'-Phosphoribosyl)-5-amino-4-imidazolecarboxamide + L-Glutamate (R04558, EC 4.3.2.10). Catalysed by imidazole glycerol-phosphate synthase subunit HisF: hisF (HYPMC_4673); imidazole glycerol-phosphate synthase subunit HisH: hisH (HYPMC_4664).
Step 6: D-erythro-1-(Imidazol-4-yl)glycerol 3-phosphate => 3-(Imidazol-4-yl)-2-oxopropyl phosphate. D-erythro-1-(Imidazol-4-yl)glycerol 3-phosphate <=> 3-(Imidazol-4-yl)-2-oxopropyl phosphate + H2O (R03457, EC 4.2.1.19). Catalysed by imidazoleglycerol-phosphate dehydratase: hisB (HYPMC_4662).
Step 7: 3-(Imidazol-4-yl)-2-oxopropyl phosphate <=> L-Histidinol phosphate. L-Histidinol phosphate + 2-Oxoglutarate <=> 3-(Imidazol-4-yl)-2-oxopropyl phosphate + L-Glutamate (R03243, EC 2.6.1.9). Catalysed by histidinol-phosphate aminotransferase: HYPMC_1286, hisC (HYPMC_4072).
Step 8: L-Histidinol phosphate => L-Histidinol. L-Histidinol phosphate + H2O <=> L-Histidinol + Orthophosphate (R03013, EC 3.1.3.15). Catalysed by histidinol-phosphatase: HYPMC_0750.
Step 9: L-Histidinol => L-Histidinal. L-Histidinol + NAD+ <=> L-Histidinal + NADH + H+ (R03012, EC 1.1.1.23). Catalysed by histidinol dehydrogenase: HYPMC_0660.
Step 10: L-Histidinal => L-Histidine. L-Histidinal + H2O + NAD+ <=> L-Histidine + NADH + H+ (R01163, EC 1.1.1.23). Catalysed by histidinol dehydrogenase: HYPMC_0660.

[Further reactions]
4-Imidazolone-5-propanoate => N-Formimino-L-glutamate. 4-Imidazolone-5-propanoate + H2O <=> N-Formimino-L-glutamate (R02288, EC 3.5.2.7). Catalysed by imidazolonepropionase: HYPMC_2269.
L-Histidine => Hercynine. L-Histidine + 3 S-Adenosyl-L-methionine + H+ <=> Hercynine + 3 S-Adenosyl-L-homocysteine (R01169, EC 2.1.1.44). Catalysed by L-histidine Nalpha-methyltransferase: HYPMC_1674.
Imidazole-4-acetaldehyde => Imidazole-4-acetate. Imidazole-4-acetaldehyde + NAD+ + H2O <=> Imidazole-4-acetate + NADH + H+ (R04065, EC 1.2.1.3). Catalysed by aldehyde dehydrogenase (NAD+): HYPMC_0256.
N-Methylhistamine => Methylimidazole acetaldehyde. N-Methylhistamine + H2O + Oxygen <=> Methylimidazole acetaldehyde + Ammonia + Hydrogen peroxide (R04674, EC 1.4.3.4). Catalysed by monoamine oxidase: HYPMC_2295.

Name of this pathway: Histidine metabolism - Hyphomicrobium sp. MC1
KEGG pathway hmc00340
Class: Metabolism > Amino acid metabolism

[Modules complete in this genome]
Histidine biosynthesis, PRPP => histidine (M00026)
